Prephenate biosynthesis in Enterovibrio coralii

Class: Metabolic intermediate biosynthesis. Proteins placed by automatic annotation (unreviewed entries).

Sub-pathway: prephenate from chorismate
Step 1 of 1: chorismate mutase (EC 5.4.99.5); prephenate dehydratase (EC 4.2.1.51). Genes: pheA (ATN88_24385, A0A135IBT5)
  chorismate = prephenate [RHEA:13897]
  prephenate + H(+) = 3-phenylpyruvate + CO2 + H2O [RHEA:21648]
